Entner-Doudoroff pathway in Acinetobacter baumannii ATCC 17978-VU

Genome GCF_001593425.2 (Gammaproteobacteria); 1 of 1 orthologous groups present.

- Eda, 2-keto-3-deoxy-6-phosphogluconate aldolase (COG0800; EC 4.1.2.14): AUO97_RS09860 (WP_000034283.1, 206 aa)
  2-dehydro-3-deoxy-6-phospho-D-gluconate = D-glyceraldehyde 3-phosphate + pyruvate
